Clusters of the STRING functional association network
Organism: Diploscapter pachys

Mostly uncharacterized, incl. POTRA domain, ShlB-type, and Sigma-70, region 4: WR25_23538 (Uncharacterized protein); WR25_15303 (Uncharacterized protein); WR25_07180 (Sigma70_r4_2 domain-containing protein); WR25_20210 (Uncharacterized protein); WR25_00515 (Uncharacterized protein); WR25_00517 (Uncharacterized protein); WR25_16784 (POTRA_2 domain-containing protein); WR25_01216 (Uncharacterized protein); WR25_03662 (Uncharacterized protein); WR25_21528 (LysR_substrate domain-containing protein); WR25_20729 (LysR_substrate domain-containing protein)
Mixed, incl. EamA domain, and LysR substrate binding domain: WR25_23538 (Uncharacterized protein); WR25_00515 (Uncharacterized protein); WR25_00517 (Uncharacterized protein); WR25_01216 (Uncharacterized protein); WR25_21528 (LysR_substrate domain-containing protein)
Mixed, incl. Stress-induced protein, KGG, repeat, and Autotransporter beta-domain: WR25_00265 (Uncharacterized protein); WR25_02996 (Uncharacterized protein); WR25_22473 (Uncharacterized protein); WR25_27330 (Plug domain-containing protein); WR25_06942 (MFS domain-containing protein); WR25_26274 (Autotransporter domain-containing protein); WR25_10979 (Uncharacterized protein); WR25_09412 (Uncharacterized protein); WR25_00522 (Uncharacterized protein); WR25_05542 (Uncharacterized protein); WR25_03572 (Diacid_rec domain-containing protein)
Mixed, incl. Autotransporter beta-domain, and Stress-induced protein, KGG, repeat: WR25_22473 (Uncharacterized protein); WR25_26274 (Autotransporter domain-containing protein); WR25_10979 (Uncharacterized protein); WR25_09412 (Uncharacterized protein); WR25_03572 (Diacid_rec domain-containing protein)
Mixed, incl. Bacterial periplasmic substrate-binding proteins, and Bacterial extracellular solute-binding proteins, family 3: WR25_06670 (LysR_substrate domain-containing protein); WR25_21879 (Peripla_BP_4 domain-containing protein); WR25_23098 (PBPb domain-containing protein); WR25_01892 (PBPb domain-containing protein); WR25_05704 (PBPb domain-containing protein); WR25_07958 (Uncharacterized protein)
Mixed, incl. LysR, substrate-binding: WR25_26090 (Uncharacterized protein); WR25_10708 (Uncharacterized protein); WR25_21597 (Uncharacterized protein); WR25_19761 (MlaD domain-containing protein); WR25_16782 (Uncharacterized protein)
Protein of unknown function DUF1302, and AcrB/AcrD/AcrF family: WR25_02356 (Uncharacterized protein); WR25_02353 (PSII_BNR domain-containing protein); WR25_02355 (Uncharacterized protein); WR25_02354 (SSD domain-containing protein); WR25_01299 (Uncharacterized protein)
Mixed, incl. Alpha-D-phosphohexomutase, alpha/beta/alpha domain III, and cheY-homologous receiver domain: WR25_25302 (Uncharacterized protein); WR25_17057 (Bac_DnaA domain-containing protein); WR25_14247 (Uncharacterized protein); WR25_25673 (Response regulatory domain-containing protein); WR25_23066 (Uncharacterized protein); WR25_06911 (Uncharacterized protein); WR25_08546 (PGM_PMM_III domain-containing protein)
VCBS repeat, and RapA2, cadherin-like domain: WR25_01339 (Cadherin_4 domain-containing protein); WR25_12563 (VWFA domain-containing protein); WR25_13770 (Cadherin_4 domain-containing protein); WR25_08364 (Uncharacterized protein); WR25_01399 (Uncharacterized protein)
Mixed, incl. DJ-1/PfpI, and GTP-binding protein TrmE/Aminomethyltransferase GcvT, domain 1: WR25_00639 (HTH cro/C1-type domain-containing protein); WR25_16567 (Uncharacterized protein); WR25_04367 (Uncharacterized protein); WR25_19874 (DJ-1_PfpI domain-containing protein); WR25_00711 (LysR_substrate domain-containing protein); WR25_06858 (Uncharacterized protein); WR25_15675 (Uncharacterized protein); WR25_15572 (Uncharacterized protein)
Mixed, incl. Oxidoreductase NAD-binding domain , and RmlC-like cupin domain superfamily: WR25_16826 (FAD-binding FR-type domain-containing protein); WR25_08134 (Uncharacterized protein); WR25_10983 (Fe/B12 periplasmic-binding domain-containing protein); WR25_25009 (LysR_substrate domain-containing protein); WR25_09472 (Uncharacterized protein)
Mixed, incl. Protein of unknown function DUF1176, and Tip attachment protein J: WR25_26604 (Uncharacterized protein); WR25_26605 (Uncharacterized protein); WR25_18015 (Uncharacterized protein); WR25_00991 (MPN domain-containing protein); WR25_00990 (Uncharacterized protein); WR25_13488 (Uncharacterized protein); WR25_11900 (PadR domain-containing protein); WR25_25230 (Uncharacterized protein); WR25_25231 (Uncharacterized protein); WR25_14747 (MFS domain-containing protein); WR25_24332 (Uncharacterized protein)
Mixed, incl. Protein of unknown function DUF1176, and Histidine acid phosphatase active site: WR25_18015 (Uncharacterized protein); WR25_11900 (PadR domain-containing protein); WR25_25230 (Uncharacterized protein); WR25_25231 (Uncharacterized protein); WR25_14747 (MFS domain-containing protein); WR25_24332 (Uncharacterized protein)
Mixed, incl. Flagellar basal body rod protein, N-terminal, and Methyl-accepting chemotaxis protein (MCP) signalling domain: WR25_11249 (HTH araC/xylS-type domain-containing protein); WR25_26855 (Uncharacterized protein); WR25_15518 (Uncharacterized protein); WR25_00645 (PAS domain-containing protein); WR25_15513 (CheW-like domain-containing protein); WR25_20363 (CZB domain-containing protein); WR25_13820 (Uncharacterized protein); WR25_24995 (HD-GYP domain-containing protein); WR25_10156 (GGDEF domain-containing protein); WR25_17415 (Uncharacterized protein); WR25_17414 (CheW-like domain-containing protein); WR25_13691 (Uncharacterized protein); WR25_13690 (Uncharacterized protein); WR25_13692 (Flg_bb_rod domain-containing protein); WR25_13695 (Uncharacterized protein); WR25_13689 (Uncharacterized protein); WR25_13694 (Uncharacterized protein); WR25_13696 (Uncharacterized protein); WR25_13697 (Flg_bb_rod domain-containing protein); WR25_13693 (Uncharacterized protein); WR25_23473 (Uncharacterized protein); WR25_03671 (Uncharacterized protein); WR25_25234 (HAMP domain-containing protein); WR25_10705 (Uncharacterized protein); WR25_07321 (GGDEF domain-containing protein); WR25_16527 (HTH araC/xylS-type domain-containing protein); WR25_16523 (Uncharacterized protein); WR25_16522 (Uncharacterized protein); WR25_24527 (CheW-like domain-containing protein); WR25_07883 (Uncharacterized protein); WR25_25883 (GGDEF domain-containing protein); WR25_05061 (Methyl-accepting transducer domain-containing protein); WR25_25286 (HAMP domain-containing protein); WR25_09842 (HTH araC/xylS-type domain-containing protein); WR25_01804 (HTH araC/xylS-type domain-containing protein); WR25_26944 (HTH araC/xylS-type domain-containing protein); WR25_22333 (Response regulatory domain-containing protein); WR25_20082 (Uncharacterized protein); WR25_17058 (Uncharacterized protein)
Mixed, incl. Methyl-accepting chemotaxis protein (MCP) signalling domain, and HTH domain AraC-type, conserved site: WR25_11249 (HTH araC/xylS-type domain-containing protein); WR25_26855 (Uncharacterized protein); WR25_15518 (Uncharacterized protein); WR25_00645 (PAS domain-containing protein); WR25_15513 (CheW-like domain-containing protein); WR25_20363 (CZB domain-containing protein); WR25_13820 (Uncharacterized protein); WR25_24995 (HD-GYP domain-containing protein); WR25_10156 (GGDEF domain-containing protein); WR25_17415 (Uncharacterized protein); WR25_17414 (CheW-like domain-containing protein); WR25_03671 (Uncharacterized protein); WR25_25234 (HAMP domain-containing protein); WR25_10705 (Uncharacterized protein); WR25_07321 (GGDEF domain-containing protein); WR25_16527 (HTH araC/xylS-type domain-containing protein); WR25_24527 (CheW-like domain-containing protein); WR25_07883 (Uncharacterized protein); WR25_25883 (GGDEF domain-containing protein); WR25_05061 (Methyl-accepting transducer domain-containing protein); WR25_25286 (HAMP domain-containing protein); WR25_09842 (HTH araC/xylS-type domain-containing protein); WR25_01804 (HTH araC/xylS-type domain-containing protein); WR25_26944 (HTH araC/xylS-type domain-containing protein); WR25_22333 (Response regulatory domain-containing protein); WR25_20082 (Uncharacterized protein); WR25_17058 (Uncharacterized protein)
Mixed, incl. Methyl-accepting chemotaxis protein (MCP) signalling domain, and Chemotaxis protein CheW: WR25_26855 (Uncharacterized protein); WR25_15518 (Uncharacterized protein); WR25_00645 (PAS domain-containing protein); WR25_15513 (CheW-like domain-containing protein); WR25_20363 (CZB domain-containing protein); WR25_13820 (Uncharacterized protein); WR25_24995 (HD-GYP domain-containing protein); WR25_10156 (GGDEF domain-containing protein); WR25_17415 (Uncharacterized protein); WR25_17414 (CheW-like domain-containing protein); WR25_03671 (Uncharacterized protein); WR25_25234 (HAMP domain-containing protein); WR25_10705 (Uncharacterized protein); WR25_07321 (GGDEF domain-containing protein); WR25_24527 (CheW-like domain-containing protein); WR25_07883 (Uncharacterized protein); WR25_25883 (GGDEF domain-containing protein); WR25_05061 (Methyl-accepting transducer domain-containing protein); WR25_25286 (HAMP domain-containing protein); WR25_22333 (Response regulatory domain-containing protein); WR25_20082 (Uncharacterized protein); WR25_17058 (Uncharacterized protein)
Mixed, incl. Methyl-accepting chemotaxis protein (MCP) signalling domain, and Chemotaxis protein CheW: WR25_26855 (Uncharacterized protein); WR25_15518 (Uncharacterized protein); WR25_00645 (PAS domain-containing protein); WR25_15513 (CheW-like domain-containing protein); WR25_20363 (CZB domain-containing protein); WR25_13820 (Uncharacterized protein); WR25_17415 (Uncharacterized protein); WR25_17414 (CheW-like domain-containing protein); WR25_25234 (HAMP domain-containing protein); WR25_10705 (Uncharacterized protein); WR25_24527 (CheW-like domain-containing protein); WR25_07883 (Uncharacterized protein); WR25_05061 (Methyl-accepting transducer domain-containing protein); WR25_25286 (HAMP domain-containing protein); WR25_22333 (Response regulatory domain-containing protein); WR25_20082 (Uncharacterized protein); WR25_17058 (Uncharacterized protein)
Methyl-accepting chemotaxis protein (MCP) signalling domain, and Chemotaxis protein CheW: WR25_26855 (Uncharacterized protein); WR25_15518 (Uncharacterized protein); WR25_15513 (CheW-like domain-containing protein); WR25_13820 (Uncharacterized protein); WR25_17415 (Uncharacterized protein); WR25_17414 (CheW-like domain-containing protein); WR25_10705 (Uncharacterized protein); WR25_24527 (CheW-like domain-containing protein); WR25_07883 (Uncharacterized protein); WR25_05061 (Methyl-accepting transducer domain-containing protein); WR25_20082 (Uncharacterized protein)
Methyl-accepting chemotaxis protein (MCP) signalling domain, and CheB methylesterase: WR25_15518 (Uncharacterized protein); WR25_13820 (Uncharacterized protein); WR25_10705 (Uncharacterized protein); WR25_24527 (CheW-like domain-containing protein); WR25_07883 (Uncharacterized protein); WR25_05061 (Methyl-accepting transducer domain-containing protein)
Mixed, incl. Cache domain, and Four helix bundle sensory module for signal transduction: WR25_00645 (PAS domain-containing protein); WR25_20363 (CZB domain-containing protein); WR25_25234 (HAMP domain-containing protein); WR25_25286 (HAMP domain-containing protein); WR25_22333 (Response regulatory domain-containing protein); WR25_17058 (Uncharacterized protein)
GGDEF domain: WR25_24995 (HD-GYP domain-containing protein); WR25_10156 (GGDEF domain-containing protein); WR25_03671 (Uncharacterized protein); WR25_07321 (GGDEF domain-containing protein); WR25_25883 (GGDEF domain-containing protein)
HTH domain AraC-type, conserved site: WR25_11249 (HTH araC/xylS-type domain-containing protein); WR25_16527 (HTH araC/xylS-type domain-containing protein); WR25_09842 (HTH araC/xylS-type domain-containing protein); WR25_01804 (HTH araC/xylS-type domain-containing protein); WR25_26944 (HTH araC/xylS-type domain-containing protein)
Flagellar basal body rod protein, N-terminal, and FlhB HrpN YscU SpaS Family: WR25_13691 (Uncharacterized protein); WR25_13690 (Uncharacterized protein); WR25_13692 (Flg_bb_rod domain-containing protein); WR25_13695 (Uncharacterized protein); WR25_13689 (Uncharacterized protein); WR25_13694 (Uncharacterized protein); WR25_13696 (Uncharacterized protein); WR25_13697 (Flg_bb_rod domain-containing protein); WR25_13693 (Uncharacterized protein); WR25_23473 (Uncharacterized protein); WR25_16523 (Uncharacterized protein); WR25_16522 (Uncharacterized protein)
Flagellar basal-body/hook protein, C-terminal domain: WR25_13690 (Uncharacterized protein); WR25_13689 (Uncharacterized protein); WR25_13694 (Uncharacterized protein); WR25_13696 (Uncharacterized protein); WR25_13693 (Uncharacterized protein)
Mixed, incl. Phosphoenolpyruvate phosphomutase, and HTH ArsR-type DNA-binding domain: WR25_18009 (Uncharacterized protein); WR25_22830 (Uncharacterized protein); WR25_05438 (Uncharacterized protein); WR25_07105 (MFS domain-containing protein); WR25_19151 (Uncharacterized protein); WR25_27080 (HTH arsR-type domain-containing protein)
Mu transposase, C-terminal, and Tn3 transposase DDE domain: WR25_00242 (Integrase catalytic domain-containing protein); WR25_00241 (AAA domain-containing protein); WR25_07882 (DDE_Tnp_Tn3 domain-containing protein); WR25_23770 (Uncharacterized protein); WR25_15469 (Integrase catalytic domain-containing protein)
Phospholipase B, and Golgi Associated Vesicle Biogenesis: WR25_23852 (Phospholipase B-like); WR25_23853 (Uncharacterized protein); WR25_23631 (ACB domain-containing protein); WR25_23630 (GOLD domain-containing protein); WR25_25260 (Uncharacterized protein); WR25_22983 (Uncharacterized protein); WR25_06646 (Uncharacterized protein); WR25_26454 (Uncharacterized protein); WR25_16045 (Uncharacterized protein); WR25_17721 (Phospholipase B-like); WR25_11836 (SH3 domain-containing protein); WR25_24795 (Uncharacterized protein); WR25_19279 (GOLD domain-containing protein); WR25_19277 (ACB domain-containing protein); WR25_22755 (Phospholipase B-like); WR25_11935 (Uncharacterized protein); WR25_26413 (Uncharacterized protein)
Mixed, incl. Golgi-dynamics membrane-trafficking, and Hs1/Cortactin: WR25_23631 (ACB domain-containing protein); WR25_23630 (GOLD domain-containing protein); WR25_22983 (Uncharacterized protein); WR25_16045 (Uncharacterized protein); WR25_11836 (SH3 domain-containing protein); WR25_24795 (Uncharacterized protein); WR25_19279 (GOLD domain-containing protein); WR25_19277 (ACB domain-containing protein)
Mixed, incl. Phospholipase B, and Creatine metabolism: WR25_23852 (Phospholipase B-like); WR25_23853 (Uncharacterized protein); WR25_25260 (Uncharacterized protein); WR25_26454 (Uncharacterized protein); WR25_22755 (Phospholipase B-like); WR25_11935 (Uncharacterized protein); WR25_26413 (Uncharacterized protein)
Protein-export membrane protein SecD/SecF, archaeal and bacterial, and Subunit ChlI of Mg-chelatase: WR25_17260 (Uncharacterized protein); WR25_15039 (Uncharacterized protein); WR25_20151 (Uncharacterized protein); WR25_07092 (FtsH_ext domain-containing protein); WR25_13107 (Uncharacterized protein)
Mostly uncharacterized, incl. Transglutaminase-like superfamily, and Toxin-antitoxin system, RelE/ParE toxin domain superfamily: WR25_01168 (FHA domain-containing protein); WR25_26798 (DLH domain-containing protein); WR25_01172 (Uncharacterized protein); WR25_01169 (Uncharacterized protein); WR25_01171 (OmpA-like domain-containing protein); WR25_01170 (Uncharacterized protein); WR25_00474 (Uncharacterized protein); WR25_13233 (Uncharacterized protein); WR25_13234 (FA_desaturase domain-containing protein); WR25_27117 (BiPBP_C domain-containing protein); WR25_09540 (HTH cro/C1-type domain-containing protein); WR25_05176 (Uncharacterized protein); WR25_08020 (Uncharacterized protein); WR25_22360 (Uncharacterized protein); WR25_13108 (Uncharacterized protein)
Mixed, incl. OmpA family, and Forkhead associated domain: WR25_01168 (FHA domain-containing protein); WR25_01172 (Uncharacterized protein); WR25_01169 (Uncharacterized protein); WR25_01171 (OmpA-like domain-containing protein); WR25_01170 (Uncharacterized protein)
Mixed, incl. Transglutaminase-like superfamily, and Macroglobulin domain: WR25_26798 (DLH domain-containing protein); WR25_00474 (Uncharacterized protein); WR25_27117 (BiPBP_C domain-containing protein); WR25_05176 (Uncharacterized protein); WR25_08020 (Uncharacterized protein); WR25_13108 (Uncharacterized protein)
Mixed, incl. Solute-binding protein family 3, conserved site, and Cytochrome C oxidase, cbb3-type, subunit III: WR25_12869 (Lactamase_B domain-containing protein); WR25_05548 (PBPb domain-containing protein); WR25_05549 (Cytochrome c domain-containing protein); WR25_15824 (Uncharacterized protein); WR25_21440 (TonB_dep_Rec domain-containing protein)
Mixed, incl. Creatine metabolism, and 8-oxoguanine DNA glycosylase, N-terminal: WR25_21922 (Uncharacterized protein); WR25_11700 (ENDO3c domain-containing protein); WR25_02945 (Uncharacterized protein); WR25_10298 (Uncharacterized protein); WR25_10305 (Uncharacterized protein); WR25_01953 (Phospholipase B-like)
Mostly uncharacterized, incl. SH2 domain, and CYTH domain: WR25_01094 (Uncharacterized protein); WR25_01093 (Uncharacterized protein); WR25_12687 (Tyrosine-protein kinase); WR25_04070 (Major sperm protein); WR25_06146 (Uncharacterized protein); WR25_25755 (Uncharacterized protein); WR25_17392 (Uncharacterized protein); WR25_17525 (Uncharacterized protein); WR25_09861 (Uncharacterized protein); WR25_00670 (Uncharacterized protein); WR25_11120 (KOG2701 domain-containing protein); WR25_07506 (Uncharacterized protein); WR25_05740 (SH2 domain-containing protein); WR25_10431 (F-box domain-containing protein); WR25_14744 (Uncharacterized protein); WR25_06315 (Uncharacterized protein); WR25_19294 (MATH domain-containing protein); WR25_23192 (C2H2-type domain-containing protein); WR25_20394 (Uncharacterized protein); WR25_05187 (ZM domain-containing protein); WR25_16814 (Uncharacterized protein); WR25_19402 (Uncharacterized protein); WR25_27022 (Uncharacterized protein); WR25_05899 (Uncharacterized protein); WR25_00487 (Uncharacterized protein); WR25_24820 (Uncharacterized protein); WR25_20328 (KOG2701 domain-containing protein); WR25_17267 (C2H2-type domain-containing protein); WR25_15475 (Uncharacterized protein); WR25_23525 (Uncharacterized protein); WR25_17033 (Uncharacterized protein); WR25_09418 (Uncharacterized protein); WR25_04970 (Fibronectin type-III domain-containing protein); WR25_10088 (Signal transducer and activator of transcription); WR25_04498 (MATH domain-containing protein); WR25_22832 (Uncharacterized protein); WR25_09816 (Uncharacterized protein); WR25_08290 (Tyrosine-protein kinase); WR25_18078 (Uncharacterized protein); WR25_18079 (Major sperm protein); WR25_23114 (Major sperm protein); WR25_25770 (C2H2-type domain-containing protein); WR25_06286 (Uncharacterized protein); WR25_24297 (C2H2-type domain-containing protein); WR25_21839 (CYTH domain-containing protein); WR25_05592 (Uncharacterized protein); WR25_03753 (CYTH domain-containing protein); WR25_14885 (RIIa domain-containing protein); WR25_21622 (Uncharacterized protein); WR25_19239 (Uncharacterized protein); WR25_06405 (Uncharacterized protein); WR25_15607 (Uncharacterized protein); WR25_21877 (Uncharacterized protein); WR25_25196 (Uncharacterized protein); WR25_21878 (Uncharacterized protein); WR25_26412 (Uncharacterized protein); WR25_11380 (Uncharacterized protein)
Mostly uncharacterized, incl. SH2 domain, and CYTH domain: WR25_01093 (Uncharacterized protein); WR25_12687 (Tyrosine-protein kinase); WR25_04070 (Major sperm protein); WR25_06146 (Uncharacterized protein); WR25_25755 (Uncharacterized protein); WR25_17392 (Uncharacterized protein); WR25_17525 (Uncharacterized protein); WR25_09861 (Uncharacterized protein); WR25_00670 (Uncharacterized protein); WR25_11120 (KOG2701 domain-containing protein); WR25_05740 (SH2 domain-containing protein); WR25_10431 (F-box domain-containing protein); WR25_14744 (Uncharacterized protein); WR25_06315 (Uncharacterized protein); WR25_23192 (C2H2-type domain-containing protein); WR25_20394 (Uncharacterized protein); WR25_16814 (Uncharacterized protein); WR25_19402 (Uncharacterized protein); WR25_27022 (Uncharacterized protein); WR25_05899 (Uncharacterized protein); WR25_00487 (Uncharacterized protein); WR25_20328 (KOG2701 domain-containing protein); WR25_17267 (C2H2-type domain-containing protein); WR25_15475 (Uncharacterized protein); WR25_23525 (Uncharacterized protein); WR25_17033 (Uncharacterized protein); WR25_09418 (Uncharacterized protein); WR25_04970 (Fibronectin type-III domain-containing protein); WR25_10088 (Signal transducer and activator of transcription); WR25_08290 (Tyrosine-protein kinase); WR25_18078 (Uncharacterized protein); WR25_18079 (Major sperm protein); WR25_23114 (Major sperm protein); WR25_25770 (C2H2-type domain-containing protein); WR25_06286 (Uncharacterized protein); WR25_24297 (C2H2-type domain-containing protein); WR25_21839 (CYTH domain-containing protein); WR25_05592 (Uncharacterized protein); WR25_03753 (CYTH domain-containing protein); WR25_14885 (RIIa domain-containing protein); WR25_21622 (Uncharacterized protein); WR25_19239 (Uncharacterized protein); WR25_06405 (Uncharacterized protein); WR25_15607 (Uncharacterized protein); WR25_21877 (Uncharacterized protein); WR25_25196 (Uncharacterized protein); WR25_21878 (Uncharacterized protein); WR25_26412 (Uncharacterized protein); WR25_11380 (Uncharacterized protein)
Mixed, incl. SH2 domain, and HNH nucleases: WR25_12687 (Tyrosine-protein kinase); WR25_06146 (Uncharacterized protein); WR25_25755 (Uncharacterized protein); WR25_17392 (Uncharacterized protein); WR25_17525 (Uncharacterized protein); WR25_05740 (SH2 domain-containing protein); WR25_14744 (Uncharacterized protein); WR25_06315 (Uncharacterized protein); WR25_20394 (Uncharacterized protein); WR25_00487 (Uncharacterized protein); WR25_17267 (C2H2-type domain-containing protein); WR25_15475 (Uncharacterized protein); WR25_09418 (Uncharacterized protein); WR25_04970 (Fibronectin type-III domain-containing protein); WR25_10088 (Signal transducer and activator of transcription); WR25_08290 (Tyrosine-protein kinase); WR25_23114 (Major sperm protein); WR25_25770 (C2H2-type domain-containing protein); WR25_06286 (Uncharacterized protein); WR25_24297 (C2H2-type domain-containing protein); WR25_03753 (CYTH domain-containing protein); WR25_21622 (Uncharacterized protein); WR25_19239 (Uncharacterized protein); WR25_06405 (Uncharacterized protein); WR25_21877 (Uncharacterized protein); WR25_25196 (Uncharacterized protein); WR25_21878 (Uncharacterized protein); WR25_11380 (Uncharacterized protein)
Mostly uncharacterized, incl. STAT protein, all-alpha domain, and Phosphatidylinositol 3-kinase regulator activity: WR25_12687 (Tyrosine-protein kinase); WR25_06146 (Uncharacterized protein); WR25_25755 (Uncharacterized protein); WR25_17392 (Uncharacterized protein); WR25_05740 (SH2 domain-containing protein); WR25_14744 (Uncharacterized protein); WR25_06315 (Uncharacterized protein); WR25_20394 (Uncharacterized protein); WR25_00487 (Uncharacterized protein); WR25_15475 (Uncharacterized protein); WR25_09418 (Uncharacterized protein); WR25_10088 (Signal transducer and activator of transcription); WR25_08290 (Tyrosine-protein kinase); WR25_23114 (Major sperm protein); WR25_06286 (Uncharacterized protein); WR25_21622 (Uncharacterized protein); WR25_19239 (Uncharacterized protein); WR25_06405 (Uncharacterized protein); WR25_21877 (Uncharacterized protein); WR25_25196 (Uncharacterized protein); WR25_21878 (Uncharacterized protein); WR25_11380 (Uncharacterized protein)
Mixed, incl. STAT protein, all-alpha domain, and Phosphatidylinositol 3-kinase regulator activity: WR25_12687 (Tyrosine-protein kinase); WR25_06146 (Uncharacterized protein); WR25_25755 (Uncharacterized protein); WR25_17392 (Uncharacterized protein); WR25_05740 (SH2 domain-containing protein); WR25_14744 (Uncharacterized protein); WR25_06315 (Uncharacterized protein); WR25_00487 (Uncharacterized protein); WR25_09418 (Uncharacterized protein); WR25_10088 (Signal transducer and activator of transcription); WR25_08290 (Tyrosine-protein kinase); WR25_23114 (Major sperm protein); WR25_21622 (Uncharacterized protein); WR25_19239 (Uncharacterized protein); WR25_06405 (Uncharacterized protein); WR25_21877 (Uncharacterized protein)
